Biotin metabolism - Kangiella profundi
KEGG pathway kpd00780
Organism: Kangiella profundi (Prokaryotes > Bacteria > other Gammaproteobacteria > Kangiella)
Genes are placed on KEGG's reference pathway by orthology. The organism may not use every step.
Class: Metabolism > Metabolism of cofactors and vitamins

Biotin biosynthesis, pimeloyl-ACP/CoA => biotin (module M00123, complete in this genome):
1. Pimeloyl-[acyl-carrier protein] => 8-Amino-7-oxononanoate. Pimeloyl-[acyl-carrier protein] + L-Alanine <=> 8-Amino-7-oxononanoate + Acyl-carrier protein + CO2 (R10124, EC 2.3.1.47). Catalysed by 8-amino-7-oxononanoate synthase: bioF (CW740_09985).
2. New starting compound: Pimeloyl-CoA => 8-Amino-7-oxononanoate. Pimeloyl-CoA + L-Alanine <=> 8-Amino-7-oxononanoate + CoA + CO2 (R03210, EC 2.3.1.47). Catalysed by 8-amino-7-oxononanoate synthase: bioF.
3. 8-Amino-7-oxononanoate => 7,8-Diaminononanoate. S-Adenosyl-L-methionine + 8-Amino-7-oxononanoate <=> S-Adenosyl-4-methylthio-2-oxobutanoate + 7,8-Diaminononanoate (R03231, EC 2.6.1.62). Catalysed by adenosylmethionine---8-amino-7-oxononanoate aminotransferase: CW740_00920.
4. 7,8-Diaminononanoate => Dethiobiotin. ATP + 7,8-Diaminononanoate + CO2 <=> ADP + Orthophosphate + Dethiobiotin (R03182, EC 6.3.3.3). Catalysed by dethiobiotin synthetase: bioD (CW740_09965).
5. Dethiobiotin => Biotin. Dethiobiotin + Sulfur donor + 2 S-Adenosyl-L-methionine + 2 e- + 2 H+ <=> Biotin + 2 L-Methionine + 2 5'-Deoxyadenosine (R01078, EC 2.8.1.6). Catalysed by biotin synthase: bioB (CW740_09990).

Pimeloyl-ACP biosynthesis, BioC-BioH pathway, malonyl-ACP => pimeloyl-ACP (module M00572, partly present):
1. Malonyl-[acyl-carrier protein] => Malonyl-[acp] methyl ester. S-Adenosyl-L-methionine + Malonyl-[acyl-carrier protein] <=> S-Adenosyl-L-homocysteine + Malonyl-[acp] methyl ester (R09543, EC 2.1.1.197). Catalysed by malonyl-CoA O-methyltransferase: bioC (CW740_09975).
2. Malonyl-[acp] methyl ester => 3-Ketoglutaryl-[acp] methyl ester. Malonyl-[acp] methyl ester + Malonyl-[acyl-carrier protein] <=> 3-Ketoglutaryl-[acp] methyl ester + CO2 + Acyl-carrier protein (R10115, EC 2.3.1.179, 2.3.1.41). Catalysed by 3-oxoacyl-[acyl-carrier-protein] synthase I: CW740_12150, CW740_09815; 3-oxoacyl-[acyl-carrier-protein] synthase II: CW740_12165, fabF (CW740_05700).
3. 3-Ketoglutaryl-[acp] methyl ester => 3-Hydroxyglutaryl-[acp] methyl ester. 3-Ketoglutaryl-[acp] methyl ester + NADPH + H+ <=> 3-Hydroxyglutaryl-[acp] methyl ester + NADP+ (R10116, EC 1.1.1.100). Catalysed by 3-oxoacyl-[acyl-carrier protein] reductase: CW740_12160, CW740_01680, fabG (CW740_05690).
4. 3-Hydroxyglutaryl-[acp] methyl ester => Enoylglutaryl-[acp] methyl ester. 3-Hydroxyglutaryl-[acp] methyl ester <=> Enoylglutaryl-[acp] methyl ester + H2O (R10117, EC 4.2.1.59). Catalysed by 3-hydroxyacyl-[acyl-carrier-protein] dehydratase: fabZ (CW740_08870).
5. Enoylglutaryl-[acp] methyl ester => Glutaryl-[acp] methyl ester. Reaction R10118. No gene is listed for this step.
6. Glutaryl-[acp] methyl ester => 3-Ketopimeloyl-[acp] methyl ester. Glutaryl-[acp] methyl ester + Malonyl-[acyl-carrier protein] <=> 3-Ketopimeloyl-[acp] methyl ester + CO2 + Acyl-carrier protein (R10119, EC 2.3.1.179, 2.3.1.41). Catalysed by 3-oxoacyl-[acyl-carrier-protein] synthase I: CW740_12150, CW740_09815; 3-oxoacyl-[acyl-carrier-protein] synthase II: CW740_12165, fabF.
7. 3-Ketopimeloyl-[acp] methyl ester => 3-Hydroxypimeloyl-[acp] methyl ester. 3-Ketopimeloyl-[acp] methyl ester + NADPH + H+ <=> 3-Hydroxypimeloyl-[acp] methyl ester + NADP+ (R10120, EC 1.1.1.100). Catalysed by 3-oxoacyl-[acyl-carrier protein] reductase: CW740_12160, CW740_01680, fabG.
8. 3-Hydroxypimeloyl-[acp] methyl ester => Enoylpimeloyl-[acp] methyl ester. 3-Hydroxypimeloyl-[acp] methyl ester <=> Enoylpimeloyl-[acp] methyl ester + H2O (R10121, EC 4.2.1.59). Catalysed by 3-hydroxyacyl-[acyl-carrier-protein] dehydratase: fabZ.
9. Enoylpimeloyl-[acp] methyl ester => Pimeloyl-[acyl-carrier protein] methyl ester. Reaction R10122. No gene is listed for this step.
10. Pimeloyl-[acyl-carrier protein] methyl ester => Pimeloyl-[acyl-carrier protein]. Pimeloyl-[acyl-carrier protein] methyl ester + H2O <=> Pimeloyl-[acyl-carrier protein] + Methanol (R09725, EC 3.1.1.85). Catalysed by pimeloyl-[acyl-carrier protein] methyl ester esterase: bioH (CW740_09980).

Further reactions:
* 8-Amino-7-(carboxyamino)nonanoate => Dethiobiotin. 8-Amino-7-(carboxyamino)nonanoate + ATP <=> Dethiobiotin + ADP + Orthophosphate (R12934, EC 6.3.3.3). Catalysed by dethiobiotin synthetase: bioD.
* Biotin => Biotinyl-5'-AMP. ATP + Biotin <=> Diphosphate + Biotinyl-5'-AMP (R01074, EC 6.3.4.15). Catalysed by BirA family transcriptional regulator, biotin operon repressor / biotin---[acetyl-CoA-carboxylase] ligase: CW740_01850.
* Biotinyl-5'-AMP => Holo-[carboxylase]. Biotinyl-5'-AMP + Apo-[carboxylase] <=> AMP + Holo-[carboxylase] (R05145, EC 6.3.4.15). Catalysed by BirA family transcriptional regulator, biotin operon repressor / biotin---[acetyl-CoA-carboxylase] ligase: CW740_01850.

Modules complete in this genome:
* Biotin biosynthesis, pimeloyl-ACP/CoA => biotin (M00123)
